Exopolysaccharide biosynthesis - Ruegeria sp. THAF33
KEGG pathway rut00543
Organism: Ruegeria sp. THAF33 (Prokaryotes > Bacteria > Alphaproteobacteria > Ruegeria)
Genes are placed on KEGG's reference pathway by orthology. The organism may not use every step.
Class: Metabolism > Glycan biosynthesis and metabolism

Extracellular polysaccharides or exopolysaccharides (EPS) are diverse macromolecules synthesized by microorganisms and secreted into the surrounding environment. Major parts of biofilms for bacterial communities are formed by exopolysaccharides, such as colonic acid, alginate, Psl polysaccharide, poly-N-acetyl-glucosamine and vibrio polysaccharide. Other examples of EPSs include amylovoran and stewartan in plant-pathogenic bacteria, as well as industrially used xanthan.

Genes
* cysE (FIU92_09435): Serine acetyltransferase [K00640; EC 2.3.1.30]
